Base excision repair - Crassaminicella profunda
KEGG pathway cprf03410
Organism: Crassaminicella profunda (Prokaryotes > Bacteria > Clostridia > Crassaminicella)
Genes are placed on KEGG's reference pathway by orthology. The organism may not use every step.
Class: Genetic Information Processing > Replication and repair

Genes
xth (K7H06_11905): exodeoxyribonuclease III [K01142; EC 3.1.11.2]
K7H06_11180: deoxyribonuclease IV [K01151; EC 3.1.21.2]
ligA (K7H06_13645): NAD-dependent DNA ligase LigA [K01972; EC 6.5.1.2]
polA (K7H06_06565): DNA polymerase I [K02335; EC 2.7.7.7]
mutY (K7H06_01905): A/G-specific adenine glycosylase [K03575; EC 3.2.2.31]
K7H06_19660: DNA-3-methyladenine glycosylase [K03652; EC 3.2.2.21]
K7H06_14485: 8-oxoguanine DNA glycosylase [K03660; EC 3.2.2.-, 4.2.99.18]
recJ (K7H06_02055): single-stranded-DNA-specific exonuclease RecJ [K07462; EC 3.1.-.-]
nth (K7H06_10915): endonuclease III [K10773; EC 3.2.2.-, 4.2.99.18]
K7H06_18835: uracil-DNA glycosylase [K21929; EC 3.2.2.27]
K7H06_18840: uracil-DNA glycosylase [K21929; EC 3.2.2.27]
